Organism: Anaeromicrobium sediminis. Proteins placed by automatic annotation (unreviewed entries).

Member: N-acetylglucosaminyldiphosphoundecaprenol N-acetyl-beta-D-mannosaminyltransferase (EC 2.4.1.187). Genes: CCE28_13905 (A0A267MIY6)
  UDP-N-acetyl-alpha-D-mannosamine + N-acetyl-alpha-D-glucosaminyl-di-trans,octa-cis-undecaprenyl diphosphate = N-acetyl-beta-D-mannosaminyl-(1->4)-N-acetyl-alpha-D-glucosaminyl di-trans,octa-cis-undecaprenyl diphosphate + UDP + H(+) [RHEA:16053]

Pathway: teichoic acid biosynthesis (cell wall biogenesis) in Anaeromicrobium sediminis.
